fatty acid biosynthesis initiation I

Organism: Zea mays Ky21
Source: MaizeGDB_E2P2_Ky21 E2P2 pathway table (computationally predicted pathway/genome database)

Reactions in order:
1. acetyl-CoA + a [carboxyl-carrier protein dimer]-N6-carboxybiotinyl-L-lysine => malonyl-CoA + a [biotin carboxyl-carrier-protein dimer]-N6-biotinyl-L-lysine (EC 2.1.3.15; RXN0-5055)
   no enzyme is linked to this step in the database
2. malonyl-CoA + a soluble [acyl-carrier protein] => coenzyme A + a malonyl-[acp] (EC 2.3.1.39; MALONYL-COA-ACP-TRANSACYL-RXN)
   no enzyme is linked to this step in the database
3. acetyl-CoA + a malonyl-[acp] + H+ => an acetoacetyl-[acp] + coenzyme A + CO2 (EC 2.3.1.180; 2.3.1.180-RXN)
   enzyme: beta-ketoacyl-[acyl-carrier-protein] synthase III, encoded by Zm00031ab071370, Zm00031ab423840, Zm00031ab449850

Genes (3): Zm00031ab071370, Zm00031ab423840, Zm00031ab449850

Identifier: PWY-4381
Synonyms: de novo fatty acid biosynthesis, initial reactions; fatty acid biosynthesis initiation (bacteria and plants)
Pathway class: Fatty Acid Biosynthesis Initiation
Linked pathways: an acetoacetyl-[acp] -> palmitate biosynthesis II (bacteria and plants) -> fatty acid elongation -- saturated; acetyl-CoA -> pyruvate decarboxylation to acetyl CoA
Evidence in the reference record: experimental

Summary (from the reference record of this pathway):
Plant fatty acids are synthesized mainly in leaf mesophyll cells, seeds, and oil-accumulating fruits. The process occurs mainly in plastids, although mitochondria are also capable of synthesizing fatty acids [PMID 14660674]. The initial condensation of an acetyl group and a malonyl group to give rise to acetoacetyl-ACP is carried out by the condensing enzyme β-ketoacyl-[acp] synthase III. This plant enzyme specifically uses a malonyl-[acp] and acetyl-CoA. There is no evidence for the existence of a other enzymes capable of using acetyl-ACP, as seen in bacteria (see superpathway of fatty acid biosynthesis initiation) [PMID 12624762]. acetyl-CoA carboxylase complex is the controlling point for the flux of carbon into lipids. It is a biotin-containing multi-enzyme complex with two activities, biotin carboxylase and carboxyl transferase, catalyzing two half reactions condensing HCO3- with acetyl-CoA to yield malonyl-CoA: 1) a [biotin carboxyl-carrier-protein dimer]-N6-biotinyl-L-lysine + hydrogen carbonate + ATP => phosphate + a [carboxyl-carrier protein dimer]-N6-carboxybiotinyl-L-lysine + ADP + H+ (biotin carboxylase) 2) acetyl-CoA + a [carboxyl-carrier protein dimer]-N6-carboxybiotinyl-L-lysine => malonyl-CoA + a [biotin carboxyl-carrier-protein dimer]-N6-biotinyl-L-lysine (carboxyl transferase) Plants generally have two isoforms of acetyl-CoA carboxylase, the heteromeric form and the homomeric form. The heteromeric form (seen here) is plastid-localized and is involved in fatty acid biosynthesis. The homomeric form is cytosolic and is involved in very-long-chain fatty acid biosynthesis and synthesis of flavonoids.
